Oxidative phosphorylation in Paraburkholderia lacunae

Class: Energy metabolism. Proteins placed by automatic annotation (unreviewed entries).

Member: cytochrome-c oxidase (EC 7.1.1.9). Genes: ctaD (DLM46_11555, A0A370NB96), ctaD (DLM46_04305, A0A370NF66)
  4 Fe(II)-[cytochrome c] + O2 + 8 H(+)(in) = 4 Fe(III)-[cytochrome c] + 2 H2O + 4 H(+)(out) [RHEA:11436]
